Vitamins and Cofactor Biosynthesis in Rhizobium lusitanum P1 7
Subsystem of EMBL GEMs Rhizobium lusitanum P1 7, a genome-scale metabolic model of Rhizobium lusitanum P1 7. It holds 5 reactions and 5 genes.
The model file names no subsystems; reactions are grouped by the subsystem or pathway that their identifiers have in BiGG, VMH, KEGG or MetaCyc, so a group may be only a fragment of its pathway.

1. Acyl Carrier Protein Synthase (ACPS), EC 3.6.1.-
   CoA + H2O => 2 H+ + Pantetheine 4'-phosphate + Adenosine 3',5'-bisphosphate  (cytosol)
   Genes: WP_037194745.1

2. 5,10-methylenetetrahydrofolate reductase (FADH2) (MTHFR), EC 1.7.99.5
   FADH2 + H+ + 5,10-Methylenetetrahydrofolate => 5-Methyltetrahydrofolate + FAD  (cytosol)
   Genes: WP_037202596.1

3. Phosphopantothenate-cysteine ligase (PPNCL), EC 6.3.2.5
   D-4'-Phosphopantothenate + CTP + L-Cysteine => N-((R)-4-Phosphopantothenoyl)-L-cysteine + CDP + H+ + Phosphate  (cytosol)
   Genes: WP_037202941.1

4. Oxygen Independent coproporphyrinogen-III oxidase (CPPPGOAN2)
   2 S-Adenosyl-L-methionine + Coproporphyrinogen III + 2 NADPH + 2 Ferredoxin (oxidized form 4:2) => 2 CO2 + 2 5'-Deoxyadenosine + 2 H+ + 2 L-Methionine + 2 NADP+ + Protoporphyrinogen IX + 2 Ferredoxin (reduced form 4:2)  (cytosol)
   Genes: WP_047641087.1

5. 2C-methyl-D-erythritol 2,4 cyclodiphosphate dehydratase (MECDPDH4)
   2-C-methyl-D-erythritol 2,4-cyclodiphosphate + H+ + Ferredoxin (reduced form 4:2) => 1-hydroxy-2-methyl-2-(E)-butenyl 4-diphosphate + H2O + Ferredoxin (oxidized form 4:2)  (cytosol)
   Genes: WP_037195836.1